Glycerol degradation via glycerol kinase pathway in Kribbella solani

Class: Polyol metabolism. Proteins placed by automatic annotation (unreviewed entries).

Sub-pathway: sn-glycerol 3-phosphate from glycerol
Step 1 of 1: glycerol kinase (EC 2.7.1.30). Genes: glpK (HDA44_001332, A0A841DJC7), glpK (HDA44_001329, A0A841DRH0)
  glycerol + ATP = sn-glycerol 3-phosphate + ADP + H(+) [RHEA:21644]
